GDP-L-fucose biosynthesis via de novo pathway in Centipeda artemidis F0399

Class: Nucleotide-sugar biosynthesis. Proteins placed by automatic annotation (unreviewed entries).

Sub-pathway: GDP-L-fucose from GDP-alpha-D-mannose
Step 2 of 2: GDP-L-fucose synthase (EC 1.1.1.271). Genes: fcl (HMPREF9555_01467, E7N392)
  GDP-beta-L-fucose + NADP(+) = GDP-4-dehydro-alpha-D-rhamnose + NADPH + H(+) [RHEA:18885]
